Pentose phosphate pathway in Botrytis paeoniae

Class: Carbohydrate degradation. Proteins placed by automatic annotation (unreviewed entries).

Sub-pathway: D-ribose 5-phosphate from D-ribulose 5-phosphate (non-oxidative stage)
Step 1 of 1: ribose-5-phosphate isomerase (EC 5.3.1.6). Genes: BPAE_0267g00100 (A0A4Z1FB80)
  aldehydo-D-ribose 5-phosphate = D-ribulose 5-phosphate [RHEA:14657]

Sub-pathway: D-glyceraldehyde 3-phosphate and beta-D-fructose 6-phosphate from D-ribose 5-phosphate and D-xylulose 5-phosphate (non-oxidative stage)
Step 2 of 3: transaldolase (EC 2.2.1.2). Genes: BPAE_0255g00100 (A0A4Z1FDT6), BPAE_0026g00460 (A0A4Z1FV26)
  D-sedoheptulose 7-phosphate + D-glyceraldehyde 3-phosphate = D-erythrose 4-phosphate + beta-D-fructose 6-phosphate [RHEA:17053]

Sub-pathway: D-ribulose 5-phosphate from D-glucose 6-phosphate (oxidative stage)
Step 1 of 3: glucose-6-phosphate dehydrogenase (NADP(+)) (EC 1.1.1.49); glucose-6-phosphate dehydrogenase [NAD(P)(+)] (EC 1.1.1.363). Genes: BPAE_0001g02550 (A0A4Z1GAZ6)
  D-glucose 6-phosphate + NADP(+) = 6-phospho-D-glucono-1,5-lactone + NADPH + H(+) [RHEA:15841]
Step 2 of 3: 6-phosphogluconolactonase (EC 3.1.1.31). Genes: BPAE_0273g00150 (A0A4Z1FAZ8)
  6-phospho-D-glucono-1,5-lactone + H2O = 6-phospho-D-gluconate + H(+) [RHEA:12556]
Step 3 of 3: phosphogluconate dehydrogenase (NADP(+)-dependent, decarboxylating) (EC 1.1.1.44). Genes: BPAE_0154g00310 (A0A4Z1FGW8), BPAE_0200g00060 (A0A4Z1FJR8)
  6-phospho-D-gluconate + NADP(+) = D-ribulose 5-phosphate + CO2 + NADPH [RHEA:10116]

Sub-pathway: D-xylulose 5-phosphate from D-ribulose 5-phosphate (non-oxidative stage)
Step 1 of 1: ribulose-phosphate 3-epimerase (EC 5.1.3.1). Genes: BPAE_0055g00170 (A0A4Z1FPP3)
  D-ribulose 5-phosphate = D-xylulose 5-phosphate [RHEA:13677]
